A KEGG organism pathway
Organism: Pyrus communis (pear) (Eukaryotes > Plants > Eudicots > Rose family)
The steps and any description are KEGG's general ones. This genome's genes are matched to them by orthology.
Only part of this genome's gene assignments is listed here.

[Reaction sequence 1 (genes listed for only part of it)]
1. Phosphoenolpyruvate => Oxaloacetate. Orthophosphate + Oxaloacetate <=> H2O + Phosphoenolpyruvate + CO2 (R00345, EC 4.1.1.31). Catalysed by phosphoenolpyruvate carboxylase: 137715849, 137739546, 137743918.
2. Oxaloacetate <=> L-Aspartate. L-Aspartate + 2-Oxoglutarate <=> Oxaloacetate + L-Glutamate (R00355, EC 2.6.1.1). Catalysed by aspartate aminotransferase, mitochondrial: 137707501.
3. L-Aspartate <=> Oxaloacetate. Reaction R00355 (137707501), as in step 2 of reaction sequence 1.
4. Oxaloacetate => (S)-Malate. (S)-Malate + NAD+ <=> Oxaloacetate + NADH + H+ (R00342, EC 1.1.1.37). Catalysed by malate dehydrogenase: 137712724.
5. (S)-Malate => Pyruvate. Reaction R00214.
6. Pyruvate <=> L-Alanine. L-Alanine + 2-Oxoglutarate <=> Pyruvate + L-Glutamate (R00258, EC 2.6.1.2). Catalysed by alanine transaminase: ALAAT2 (137739135).
7. L-Alanine <=> Pyruvate. Reaction R00258 (ALAAT2), as in step 6 of reaction sequence 1.
8. Pyruvate => Phosphoenolpyruvate. ATP + Pyruvate + Orthophosphate <=> AMP + Phosphoenolpyruvate + Diphosphate (R00206, EC 2.7.9.1). Catalysed by pyruvate, orthophosphate dikinase: 137730966, 137731184, 137731515.

[Reaction sequence 2]
1. Phosphoenolpyruvate => Oxaloacetate. Reaction R00345 (137715849, 137739546, 137743918), as in step 1 of reaction sequence 1.
2. Oxaloacetate => (S)-Malate. (S)-Malate + NADP+ <=> Oxaloacetate + NADPH + H+ (R00343, EC 1.1.1.82). Catalysed by malate dehydrogenase (NADP+): 137748265.
3. (S)-Malate <=> Pyruvate + CO2. (S)-Malate + NADP+ <=> Pyruvate + CO2 + NADPH + H+ (R00216, EC 1.1.1.40). Catalysed by malate dehydrogenase (oxaloacetate-decarboxylating)(NADP+): 137731716.
4. Pyruvate => Phosphoenolpyruvate. Reaction R00206 (137730966, 137731184, 137731515), as in step 8 of reaction sequence 1.

[Reaction sequence 3 (genes listed for only part of it)]
1. CO2 + D-Ribulose 1,5-bisphosphate => 3-Phospho-D-glycerate. D-Ribulose 1,5-bisphosphate + CO2 + H2O <=> 2 3-Phospho-D-glycerate (R00024, EC 4.1.1.39). Catalysed by ribulose-bisphosphate carboxylase small chain: 137737460, 137740323, 137740324, 137749450.
2. 3-Phospho-D-glycerate => 3-Phospho-D-glyceroyl phosphate. ATP + 3-Phospho-D-glycerate <=> ADP + 3-Phospho-D-glyceroyl phosphate (R01512, EC 2.7.2.3). Catalysed by phosphoglycerate kinase: 137724456.
3. 3-Phospho-D-glyceroyl phosphate => D-Glyceraldehyde 3-phosphate. D-Glyceraldehyde 3-phosphate + Orthophosphate + NAD+ <=> 3-Phospho-D-glyceroyl phosphate + NADH + H+ (R01061, EC 1.2.1.12). Catalysed by glyceraldehyde 3-phosphate dehydrogenase (phosphorylating): 137710676, 137725214, 137740328.
4. D-Glyceraldehyde 3-phosphate <=> Glycerone phosphate (R01015, EC 5.3.1.1). Catalysed by triosephosphate isomerase (TIM): 137725349, 137735160.
5. D-Glyceraldehyde 3-phosphate + Glycerone phosphate => D-Fructose 1,6-bisphosphate. D-Fructose 1,6-bisphosphate <=> Glycerone phosphate + D-Glyceraldehyde 3-phosphate (R01068, EC 4.1.2.13). Catalysed by fructose-bisphosphate aldolase, class I: 137731116, 137741585, 137745032, 137745033.
6. D-Fructose 1,6-bisphosphate => D-Fructose 6-phosphate. D-Fructose 1,6-bisphosphate + H2O <=> D-Fructose 6-phosphate + Orthophosphate (R00762, EC 3.1.3.11). Catalysed by fructose-1,6-bisphosphatase I: 137722874.
7. D-Fructose 6-phosphate + D-Glyceraldehyde 3-phosphate <=> D-Erythrose 4-phosphate + D-Xylulose 5-phosphate (R01067, EC 2.2.1.1). Catalysed by transketolase: 137748144.
8. D-Erythrose 4-phosphate + Glycerone phosphate => Sedoheptulose 1,7-bisphosphate. Sedoheptulose 1,7-bisphosphate <=> Glycerone phosphate + D-Erythrose 4-phosphate (R01829, EC 4.1.2.13). Catalysed by fructose-bisphosphate aldolase, class I: 137731116, 137741585, 137745032, 137745033.
9. From the product of step 7: D-Erythrose 4-phosphate + D-Fructose 6-phosphate => Sedoheptulose 7-phosphate + D-Glyceraldehyde 3-phosphate. Reaction R08575.
10. From the product of step 8: Sedoheptulose 1,7-bisphosphate => Sedoheptulose 7-phosphate. Reaction R01845.
11. Sedoheptulose 7-phosphate + D-Glyceraldehyde 3-phosphate <=> D-Ribose 5-phosphate + D-Xylulose 5-phosphate (R01641, EC 2.2.1.1). Catalysed by transketolase: 137748144.
12. D-Ribose 5-phosphate => D-Ribulose 5-phosphate. Reaction R01056.
13. From the product of step 11: D-Xylulose 5-phosphate => D-Ribulose 5-phosphate. Reaction R01529.
14. D-Ribulose 5-phosphate => D-Ribulose 1,5-bisphosphate. Reaction R01523.

[Further reactions]
* Oxaloacetate => Phosphoenolpyruvate. ATP + Oxaloacetate <=> ADP + Phosphoenolpyruvate + CO2 (R00341, EC 4.1.1.49). Catalysed by phosphoenolpyruvate carboxykinase (ATP): 137717337.

Name of this pathway: Carbon fixation in photosynthetic organisms - Pyrus communis (pear)
KEGG pathway pcox00710
Class: Metabolism > Energy metabolism

[Modules complete in this genome]
* C4-dicarboxylic acid cycle, NAD - malic enzyme type (M00171)
* C4-dicarboxylic acid cycle, NADP - malic enzyme type (M00172)
* CAM (Crassulacean acid metabolism), dark (M00168)
* CAM (Crassulacean acid metabolism), light (M00169)
